A KEGG organism pathway
Organism: Methanothermus fervidus (Prokaryotes > Archaea > Methanobacteriota > Methanothermus)
The steps and any description are KEGG's general ones. This genome's genes are matched to them by orthology.

Reaction sequence 1:
(1) GTP => (8S)-3',8-Cyclo-7,8-dihydroguanosine 5'-triphosphate. GTP + S-Adenosyl-L-methionine + Reduced acceptor <=> (8S)-3',8-Cyclo-7,8-dihydroguanosine 5'-triphosphate + 5'-Deoxyadenosine + L-Methionine + Acceptor (R09394, EC 4.1.99.22). Catalysed by GTP 3',8-cyclase: Mfer_1160, Mfer_1282.
(2) (8S)-3',8-Cyclo-7,8-dihydroguanosine 5'-triphosphate => Precursor Z. (8S)-3',8-Cyclo-7,8-dihydroguanosine 5'-triphosphate + H2O <=> Precursor Z + Diphosphate (R11372, EC 4.6.1.17). Catalysed by cyclic pyranopterin monophosphate synthase: Mfer_0684.
(3) Precursor Z => Molybdopterin. Precursor Z + 2 Thiocarboxy-[sulfur-carrier protein] <=> Molybdopterin + 2 Sulfur-carrier protein (R09395, EC 2.8.1.12). Catalysed by molybdopterin synthase catalytic subunit: Mfer_1290.
(4) Molybdopterin => Adenylated molybdopterin. ATP + Molybdopterin <=> Diphosphate + Adenylated molybdopterin (R09726, EC 2.7.7.75). Catalysed by molybdopterin adenylyltransferase: Mfer_0137.
(5) Adenylated molybdopterin => Molybdoenzyme molybdenum cofactor. Adenylated molybdopterin + Molybdate <=> Molybdoenzyme molybdenum cofactor + AMP + H2O (R09735, EC 2.10.1.1). Catalysed by molybdopterin molybdotransferase: Mfer_0407.

Further reactions:
* 7,8-Dihydroneopterin => 6-(Hydroxymethyl)-7,8-dihydropterin. 7,8-Dihydroneopterin <=> Glycolaldehyde + 6-(Hydroxymethyl)-7,8-dihydropterin (R03504, EC 4.1.2.25). Catalysed by dihydroneopterin aldolase: Mfer_1148.
* 6-(Hydroxymethyl)-7,8-dihydropterin => 6-Hydroxymethyl-7,8-dihydropterin diphosphate. ATP + 6-(Hydroxymethyl)-7,8-dihydropterin <=> AMP + 6-Hydroxymethyl-7,8-dihydropterin diphosphate (R03503, EC 2.7.6.3). Catalysed by 2-amino-4-hydroxy-6-hydroxymethyldihydropteridine diphosphokinase: Mfer_0488.
* 7,8-Dihydroneopterin 3'-triphosphate => 6-Carboxy-5,6,7,8-tetrahydropterin. 7,8-Dihydroneopterin 3'-triphosphate + H2O <=> 6-Carboxy-5,6,7,8-tetrahydropterin + Acetaldehyde + Triphosphate (R09959, EC 4.1.2.50). Catalysed by 6-pyruvoyltetrahydropterin/6-carboxytetrahydropterin synthase: Mfer_0234.
* 6-Carboxy-5,6,7,8-tetrahydropterin => 7-Carboxy-7-carbaguanine. 6-Carboxy-5,6,7,8-tetrahydropterin <=> 7-Carboxy-7-carbaguanine + Ammonia (R10002, EC 4.3.99.3). Catalysed by 7-carboxy-7-deazaguanine synthase: Mfer_0235.
* 7-Carboxy-7-carbaguanine => 7-Cyano-7-carbaguanine. 2 ATP + Ammonia + 7-Carboxy-7-carbaguanine <=> 2 AMP + 2 Diphosphate + 7-Cyano-7-carbaguanine (R09978, EC 6.3.4.20). Catalysed by 7-cyano-7-deazaguanine synthase: Mfer_0385.
* 7,8-Dihydroneopterin 3'-triphosphate => 6-Pyruvoyltetrahydropterin. 7,8-Dihydroneopterin 3'-triphosphate <=> 6-Pyruvoyltetrahydropterin + Triphosphate (R04286, EC 4.2.3.12). Catalysed by 6-pyruvoyltetrahydropterin/6-carboxytetrahydropterin synthase: Mfer_0234.
* GTP => 7,8-Dihydroneopterin 2',3'-cyclic phosphate. GTP + H2O <=> 7,8-Dihydroneopterin 2',3'-cyclic phosphate + Formate + Diphosphate (R10348, EC 3.5.4.39). Catalysed by GTP cyclohydrolase IV: Mfer_0397.
* 4-(beta-D-Ribofuranosyl)aniline 5'-phosphate + 6-Hydroxymethyl-7,8-dihydropterin diphosphate => N-[(7,8-Dihydropterin-6-yl)methyl]-4-(beta-D-ribofuranosyl)aniline 5'-phosphate. 6-Hydroxymethyl-7,8-dihydropterin diphosphate + 4-(beta-D-Ribofuranosyl)aniline 5'-phosphate <=> N-[(7,8-Dihydropterin-6-yl)methyl]-4-(beta-D-ribofuranosyl)aniline 5'-phosphate + Diphosphate (R10339, EC 2.5.1.105). Catalysed by 7,8-dihydropterin-6-yl-methyl-4-(beta-D-ribofuranosyl)aminobenzene 5'-phosphate synthase: Mfer_0557, Mfer_0639.
* Molybdoenzyme molybdenum cofactor => Guanylyl molybdenum cofactor. Molybdoenzyme molybdenum cofactor + GTP <=> Guanylyl molybdenum cofactor + Diphosphate (R11581, EC 2.7.7.77). Catalysed by molybdenum cofactor guanylyltransferase: Mfer_0193.
* 7,8-Dihydromethanopterin => 5,6,7,8-Tetrahydromethanopterin. 5,6,7,8-Tetrahydromethanopterin + Acceptor <=> 7,8-Dihydromethanopterin + Reduced acceptor (R10802, EC 1.5.99.15). Catalysed by dihydromethanopterin reductase (acceptor): Mfer_0803.
* 5-Phospho-alpha-D-ribose 1-diphosphate + 4-Hydroxybenzoate => 4-(beta-D-Ribofuranosyl)phenol 5'-phosphate. 5-Phospho-alpha-D-ribose 1-diphosphate + 4-Hydroxybenzoate <=> 4-(beta-D-Ribofuranosyl)phenol 5'-phosphate + CO2 + Diphosphate (R11102, EC 2.4.2.54). Catalysed by beta-ribofuranosylaminobenzene 5'-phosphate synthase: Mfer_0206.

Name of this pathway: Folate biosynthesis - Methanothermus fervidus
KEGG pathway mfv00790
Class: Metabolism > Metabolism of cofactors and vitamins

Modules complete in this genome:
* Molybdenum cofactor biosynthesis, GTP => molybdenum cofactor (M00880)
